# Coenzyme metabolism > tetrahydrofolate metabolism > tetrahydrofolate (THF) interconversions > 5,10-methenyl-THF synthetase

Organism: Chlamydomonas reinhardtii
Source: MapMan bin assignment (PLAZA 5.0)

Genes assigned to this bin (1):
- CHLRE_13g587450v5 (uncharacterized protein)

Identifier: 7.5.7.3
Parent bin: Coenzyme metabolism > tetrahydrofolate metabolism > tetrahydrofolate (THF) interconversions
